UMP biosynthesis via de novo pathway in Desulforamulus ferrireducens

Class: Pyrimidine metabolism. Proteins placed by automatic annotation (unreviewed entries).

Sub-pathway: (S)-dihydroorotate from bicarbonate
Step 1 of 3: carbamoyl-phosphate synthase (glutamine-hydrolyzing) (EC 6.3.5.5); glutaminase (EC 3.5.1.2). Genes: carA (B0537_08010, A0A1S6IW85)
  hydrogencarbonate + L-glutamine + 2 ATP + H2O = carbamoyl phosphate + L-glutamate + 2 ADP + phosphate + 2 H(+) [RHEA:18633]
  L-glutamine + H2O = L-glutamate + NH4(+) [RHEA:15889]
Step 1 of 3: carbamoyl-phosphate synthase (glutamine-hydrolyzing) (EC 6.3.5.5); carbamoyl-phosphate synthase (ammonia) (EC 6.3.4.16). Genes: carB (B0537_00790, A0A1S6ISM5), carB (B0537_02195, A0A1S6ITB3), carB (B0537_08015, A0A1S6IWB0)
  hydrogencarbonate + L-glutamine + 2 ATP + H2O = carbamoyl phosphate + L-glutamate + 2 ADP + phosphate + 2 H(+) [RHEA:18633]
  hydrogencarbonate + NH4(+) + 2 ATP = carbamoyl phosphate + 2 ADP + phosphate + 2 H(+) [RHEA:18029]
Step 2 of 3: aspartate carbamoyltransferase (EC 2.1.3.2). Genes: pyrB (B0537_08000, A0A1S6IW46)
  carbamoyl phosphate + L-aspartate = N-carbamoyl-L-aspartate + phosphate + H(+) [RHEA:20013]
Step 3 of 3: dihydroorotase (EC 3.5.2.3). Genes: pyrC (B0537_08005, A0A1S6IW71)
  (S)-dihydroorotate + H2O = N-carbamoyl-L-aspartate + H(+) [RHEA:24296]

Sub-pathway: orotate from (S)-dihydroorotate (NAD(+) route)
Step 1 of 1: dihydroorotate dehydrogenase (NAD(+)) (EC 1.3.1.14). Genes: pyrD (B0537_08025, A0A1S6IW81)
  (S)-dihydroorotate + NAD(+) = orotate + NADH + H(+) [RHEA:13513]
  (S)-dihydroorotate + A = orotate + AH2 [RHEA:18073]

Sub-pathway: UMP from orotate
Step 1 of 2: orotate phosphoribosyltransferase (EC 2.4.2.10). Genes: pyrE (B0537_08040, A0A1S6IW79)
  orotidine 5'-phosphate + diphosphate = orotate + 5-phospho-alpha-D-ribose 1-diphosphate [RHEA:10380]
Step 2 of 2: orotidine-5'-phosphate decarboxylase (EC 4.1.1.23). Genes: pyrF (B0537_08030, A0A1S6IW88)
  orotidine 5'-phosphate + H(+) = UMP + CO2 [RHEA:11596]

Not placed at a step:
Other members. Genes: pyrK (B0537_08020, A0A1S6J0J9)
